Oxidative phosphorylation - Cellulosimicrobium cellulans
KEGG pathway cceu00190
Organism: Cellulosimicrobium cellulans (Prokaryotes > Bacteria > Actinomycetota > Cellulosimicrobium)
Genes are placed on KEGG's reference pathway by orthology. The organism may not use every step.
Class: Metabolism > Energy metabolism

## Reactions
* Succinate + Quinone => Fumarate + Hydroquinone. Quinone + Succinate <=> Hydroquinone + Fumarate (R02164, EC 1.3.5.1). Catalysed by succinate dehydrogenase flavoprotein subunit: CBR64_15115; succinate dehydrogenase iron-sulfur subunit: CBR64_15110; succinate dehydrogenase cytochrome b subunit: CBR64_15125; succinate dehydrogenase membrane anchor subunit: CBR64_15120; succinate dehydrogenase flavoprotein subunit: CBR64_10260; succinate dehydrogenase iron-sulfur subunit: CBR64_10265.
* Ubiquinone + NADH + H+ => Ubiquinol + NAD+. Ubiquinone + NADH + H+ + 4 H+ <=> Ubiquinol + NAD+ + 4 H+ (R11945, EC 7.1.1.2). Catalysed by NADH-quinone oxidoreductase subunit A: CBR64_13105; NADH-quinone oxidoreductase subunit B: CBR64_13110; NADH-quinone oxidoreductase subunit C: CBR64_13115; NADH-quinone oxidoreductase subunit D: CBR64_13120; NADH-quinone oxidoreductase subunit E: CBR64_13125; NADH-quinone oxidoreductase subunit F: CBR64_13130; NADH-quinone oxidoreductase subunit G: CBR64_13135; NADH-quinone oxidoreductase subunit H: CBR64_13140; NADH-quinone oxidoreductase subunit I: CBR64_13145; NADH-quinone oxidoreductase subunit J: CBR64_13150; NADH-quinone oxidoreductase subunit K: CBR64_13155; NADH-quinone oxidoreductase subunit L: CBR64_13160; NADH-quinone oxidoreductase subunit M: CBR64_13165; NADH-quinone oxidoreductase subunit N: CBR64_13170.

## Other genes on the map
* CBR64_03025: NADH dehydrogenase FAD-containing subunit [K03885; EC 1.6.5.9]
* CBR64_03570: NADH dehydrogenase FAD-containing subunit [K03885; EC 1.6.5.9]
* CBR64_05755: NADH dehydrogenase FAD-containing subunit [K03885; EC 1.6.5.9]
* CBR64_20200: ubiquinol-cytochrome C reductase [K03890; EC 7.1.1.8]
* CBR64_20205: ubiquinol-cytochrome c reductase cytochrome b subunit [K03891; EC 7.1.1.8]
* CBR64_20195: cystathionine beta-lyase [K03889; EC 7.1.1.8]
* CBR64_19070: protoheme IX farnesyltransferase [K02257; EC 2.5.1.141]
* CBR64_20215: cytochrome C oxidase subunit IV [K27109; EC 7.1.1.9]
* CBR64_20190: cytochrome B [K02276; EC 7.1.1.9]
* CBR64_20225: cytochrome c oxidase subunit II [K02275; EC 7.1.1.9]
* CBR64_17305: cytochrome oxidase assembly protein [K02259; EC 1.17.99.9]
* CBR64_00805: cytochrome ubiquinol oxidase subunit I [K00425; EC 7.1.1.7]
* CBR64_00810: cytochrome d ubiquinol oxidase subunit II [K00426; EC 7.1.1.7]
* CBR64_01465: hypothetical protein [K08738]
* CBR64_01475: hypothetical protein [K08738]
* CBR64_08735: hypothetical protein [K08738]
* CBR64_01935: F0F1 ATP synthase subunit alpha [K02111; EC 7.1.2.2, 7.2.2.1]
* CBR64_01925: F0F1 ATP synthase subunit beta [K02112; EC 7.1.2.2, 7.2.2.1]
* CBR64_01930: F0F1 ATP synthase subunit gamma [K02115]
* CBR64_01940: F0F1 ATP synthase subunit delta [K02113]
* CBR64_01920: ATP synthase F1 subunit epsilon [K02114]
* CBR64_07095: ATP synthase F1 subunit epsilon [K02114]
* CBR64_01955: ATP synthase F0 subunit A [K02108]
* CBR64_01945: F0F1 ATP synthase subunit B [K02109]
* CBR64_01950: ATP synthase F0 subunit C [K02110]
* CBR64_04145: inorganic pyrophosphatase [K01507; EC 3.6.1.1]
* CBR64_11655: RNA degradosome polyphosphate kinase [K00937; EC 2.7.4.1]

## Modules complete in this genome
* NADH:quinone oxidoreductase, prokaryotes (M00144)
* Succinate dehydrogenase, prokaryotes (M00149)
* Cytochrome bc1 complex respiratory unit (M00151)
* F-type ATPase, prokaryotes and chloroplasts (M00157)
